Vitamin B6 metabolism - Streptomyces sirii
KEGG pathway ssir00750
Organism: Streptomyces sirii (Prokaryotes > Bacteria > Actinomycetota > Streptomyces)
Genes are placed on KEGG's reference pathway by orthology. The organism may not use every step.
Only part of this genome's gene assignments is listed here.
Class: Metabolism > Metabolism of cofactors and vitamins

Reactions:
- 2-Oxo-3-hydroxy-4-phosphobutanoate <=> O-Phospho-4-hydroxy-L-threonine. O-Phospho-4-hydroxy-L-threonine + 2-Oxoglutarate <=> 2-Oxo-3-hydroxy-4-phosphobutanoate + L-Glutamate (R05085, EC 2.6.1.52). Catalysed by phosphoserine aminotransferase: serC (WAB15_24970).
- D-Ribose 5-phosphate + D-Glyceraldehyde 3-phosphate + L-Glutamine => Pyridoxal phosphate. D-Ribose 5-phosphate + D-Glyceraldehyde 3-phosphate + L-Glutamine <=> Pyridoxal phosphate + L-Glutamate + 3 H2O + Orthophosphate (R10089, EC 4.3.3.6). Catalysed by pyridoxal 5'-phosphate synthase pdxS subunit: pdxS (WAB15_08465); pyridoxal 5'-phosphate synthase pdxT subunit: pdxT (WAB15_08460).
- O-Phospho-4-hydroxy-L-threonine => 4-Hydroxy-L-threonine. O-Phospho-4-hydroxy-L-threonine + H2O <=> 4-Hydroxy-L-threonine + Orthophosphate (R05086, EC 4.2.3.1). Catalysed by threonine synthase: thrC (WAB15_24690), thrC (WAB15_27820).

Modules complete in this genome:
- Pyridoxal phosphate biosynthesis, R5P + glyceraldehyde-3P + glutamine => pyridoxal-P (M00916)
